L-cysteine biosynthesis in Campylobacter gracilis RM3268

Class: Amino-acid biosynthesis. Proteins placed by automatic annotation (unreviewed entries).

Sub-pathway: L-cysteine from L-serine
Step 2 of 2: cysteine synthase (EC 2.5.1.47). Genes: cysK (CAMGR0001_0998, C8PGK3)
  O-acetyl-L-serine + hydrogen sulfide = L-cysteine + acetate [RHEA:14829]
